MapMan bin: RNA biosynthesis > RNA polymerase II-dependent transcription > transcription co-activation > MEDIATOR complex > tail module > component MED23
Species: Marchantia polymorpha
Database: MapMan bin assignment (PLAZA 5.0)
Identifier: 15.3.4.4.3.7
Parent bin: RNA biosynthesis > RNA polymerase II-dependent transcription > transcription co-activation > MEDIATOR complex > tail module

Genes assigned to this bin (1):
- Mapoly0005s0093
